shisonin biosynthesis

Organism: Aquilegia coerulea
Source: AcoeruleaCyc enzyme list, placed on PMN pathways by enzyme name (computationally predicted pathway/genome database)

Reactions in order:
1. (E)-4-coumaroyl-CoA + cyanidin-3-O-β-D-glucoside => cyanidin 3-(p-coumaroyl)-glucoside + coenzyme A (EC 2.3.1.215; RXN-8204)
   enzyme: 4-coumaroyl-CoA:cyanidin-3-O-beta-D-glucoside-6''-O-acyltransferase, encoded by Aqcoe7G374900
2. UDP-α-D-glucose + cyanidin 3-(p-coumaroyl)-glucoside => shisonin + UDP (EC 2.4.1; RXN-8205)
   no enzyme is linked to this step in the database
3. cyanidin-3-O-β-D-glucoside + UDP-α-D-glucose => cyanidin 3,5-di-O-β-D-glucoside + UDP (EC 2.4.1.298; RXN-8169)
   no enzyme is linked to this step in the database
4. (E)-4-coumaroyl-CoA + cyanidin 3,5-di-O-β-D-glucoside => shisonin + coenzyme A (EC 2.3.1; RXN-8170)
   enzyme: 4-coumaroyl-CoA:cyanidin-3,5-diglucoside-6''-O-acyltransferase, encoded by Aqcoe7G374900
5. shisonin + malonyl-CoA => malonylshisonin + coenzyme A (EC 2.3.1.172; RXN-8171)
   no enzyme is linked to this step in the database
   follows step 2

Genes (1): Aqcoe7G374900

Identifier: PWY-5284
Pathway class: Anthocyanin Biosynthesis
Expected taxonomic range: Magnoliopsida
Expected taxonomic range: Magnoliopsida
References: PMID 10066805, 11130659, 11809447, 12590125, 10845463, 12578391

Summary (from the reference record of this pathway):
General background: Acetylated anthocyanins have been identified in a wide variety of flowering plants contributing to the coloration of flowers [PMID 10066805] [PMID 10845463], UV protection and defense [PMID 11130659]. It has been found that anthocyanins exposed to UV irradiation are quite stable in neutral aqueous solutions supporting their biological role in blooming tissues under solar radiation. However, a change in pH or a decreasing number of molecular associations (e.g. acylation) causes the isomerization of the usually predominant E-isomers into their Z-configured counterparts which may affect their further conversion in the pathway. The color-stabilizing effect of acetylated anthocyanins has been investigated with regard to their possible usage as food colorants. Moreover, in dye-sensitized solar cells shisonin has been used as a coating pigment that contributes to light energy harvesting. Shisonin (this pathway), a mono-malonylated anthocyanin, has been found in high amounts in Labiatae. Together with the bi-malonylated anthocyanin salvianin (salvianin biosynthesis) shisonin constitutes a major flower pigment in that genus [PMID 11809447]. Both anthocyanins occur predominantly in different species, i.e. shisonin in Perilla [PMID 12590125] and salvianin in Salvia and share key enzymatic steps of their respective biosyntheses comprising glucosylation and aromatic and aliphatic acylation. About the pathway: Cyanidin 3-O-β-D-glucoside represents the starting compound that is 5-O-glucosylated [PMID 10066805] to yield cyanidin-3,5-diglucoside. The formation of shisonin, the precursor for the aliphatic acylation with malonyl-CoA to form malonylshisonin is carried out via 3-aromatic acylation with p-coumaric acid [PMID 10845463]. The exact biosynthetic route towards shisonin is still a matter of debate and the succession of 5-O-glucosylation and 3-O-acylation remains to be demonstrated. However, it has been experimentally verified that the involved enzymes, i.e. anthocyanin 5-O-glucosidase and anthocyanidin 3-aromatic acyltransferase, accept the various intermediates in both branches [PMID 10066805] Both enzymes, the 3-aromatic acyltransferase and the anthocyanin-5-O-glucoside-6'''-O-malonyltransferase [PMID 12578391] that produces malonylshisonin express high affinities towards both pelargonidin (salvianin biosynthesis) and cyanidin (shisonin biosynthesis) derived anthocyanidin intermediates forming the corresponding aromatic and aliphatic acylated compounds. Interestingly, metabolic profiling of two chemo-varietal forms of Perilla, a green and a red form, revealed that only the red form accumulates malonylshisonin. The occurrence of other primary and secondary metabolites had not been influenced indicating that specific genes encoding anthocyanin biosynthesis and regulatory proteins such as Myb and bHLH transcribtion factors account for the difference in anthocyanin production between those two anthocyanin-chemotypes of Perilla [PMID 12590125].
